Glyoxylate and dicarboxylate metabolism - Marivirga harenae
KEGG pathway mhaa00630
Organism: Marivirga harenae (Prokaryotes > Bacteria > Bacteroidota > Marivirga)
Projected from a reference pathway through KEGG orthologs, so not all of it need apply to this organism.
Class: Metabolism > Carbohydrate metabolism

## Glyoxylate cycle (module M00012, complete in this genome)
Step 1: Acetyl-CoA + Oxaloacetate <=> Citrate. Citrate + CoA <=> Acetyl-CoA + H2O + Oxaloacetate (R00351, EC 2.3.3.1). Catalysed by citrate synthase: Q3Y49_16315.
Step 2: Citrate <=> cis-Aconitate. Citrate <=> cis-Aconitate + H2O (R01325, EC 4.2.1.3). Catalysed by aconitate hydratase: Q3Y49_12040, acnA (Q3Y49_16905).
Step 3: cis-Aconitate <=> Isocitrate. Isocitrate <=> cis-Aconitate + H2O (R01900, EC 4.2.1.3). Catalysed by aconitate hydratase: Q3Y49_12040, acnA.
Step 4: Isocitrate => Glyoxylate. Isocitrate <=> Succinate + Glyoxylate (R00479, EC 4.1.3.1). Catalysed by isocitrate/methylisocitrate lyase: aceA (Q3Y49_00340).
Step 5: Acetyl-CoA + Glyoxylate <=> (S)-Malate. (S)-Malate + CoA <=> Acetyl-CoA + H2O + Glyoxylate (R00472, EC 2.3.3.9). Catalysed by malate synthase: aceB (Q3Y49_00335).
Step 6: (S)-Malate <=> Oxaloacetate. (S)-Malate + NAD+ <=> Oxaloacetate + NADH + H+ (R00342, EC 1.1.1.37). Catalysed by malate dehydrogenase: mdh (Q3Y49_16700).

## Propanoyl-CoA metabolism, propanoyl-CoA => succinyl-CoA (module M00741, partly present)
Step 1: Propanoyl-CoA => (S)-Methylmalonyl-CoA. ATP + Propanoyl-CoA + HCO3- <=> ADP + Orthophosphate + (S)-Methylmalonyl-CoA (R01859, EC 6.4.1.3). Catalysed by propionyl-CoA carboxylase beta subunit: Q3Y49_10545.
Step 2: (S)-Methylmalonyl-CoA => (R)-Methylmalonyl-CoA. (R)-Methylmalonyl-CoA <=> (S)-Methylmalonyl-CoA (R02765, EC 5.1.99.1). Catalysed by methylmalonyl-CoA/ethylmalonyl-CoA epimerase: mce (Q3Y49_08345).
Step 3: (R)-Methylmalonyl-CoA <=> Succinyl-CoA (R00833, EC 5.4.99.2). Catalysed by methylmalonyl-CoA mutase: scpA (Q3Y49_12175), Q3Y49_12180.

## Further reactions
* Acetyl-CoA => Acetoacetyl-CoA. 2 Acetyl-CoA <=> CoA + Acetoacetyl-CoA (R00238, EC 2.3.1.9). Catalysed by acetyl-CoA C-acetyltransferase: Q3Y49_00860, Q3Y49_05105.
* (2S)-Ethylmalonyl-CoA <=> (2R)-Ethylmalonyl-CoA (R09979, EC 5.1.99.1). Catalysed by methylmalonyl-CoA/ethylmalonyl-CoA epimerase: mce.
* Glycine => L-Serine. 5,10-Methylenetetrahydrofolate + Glycine + H2O <=> Tetrahydrofolate + L-Serine (R00945, EC 2.1.2.1). Catalysed by glycine hydroxymethyltransferase: glyA (Q3Y49_01405).
* Glycine => Ammonia. Glycine + Tetrahydrofolate + NAD+ <=> 5,10-Methylenetetrahydrofolate + Ammonia + CO2 + NADH + H+ (R01221, EC 1.4.1.27). Catalysed by glycine cleavage system P protein (glycine dehydrogenase): gcvP (Q3Y49_06950); dihydrolipoyl dehydrogenase: Q3Y49_13525, lpdA (Q3Y49_03215), lpdA (Q3Y49_09610); glycine cleavage system T protein (aminomethyltransferase): gcvT (Q3Y49_01725); glycine cleavage system H protein: gcvH (Q3Y49_09715).
* L-Glutamate => L-Glutamine. ATP + L-Glutamate + Ammonia <=> ADP + Orthophosphate + L-Glutamine (R00253, EC 6.3.1.2). Catalysed by glutamine synthetase: Q3Y49_17370.
* Acetate => Acetyl-CoA. ATP + Acetate + CoA <=> AMP + Diphosphate + Acetyl-CoA (R00235, EC 6.2.1.1). Catalysed by acetyl-CoA synthetase: acs (Q3Y49_03390).

## Compounds on the reference map, across all species
Oxygen; CO2; Ammonia; Pyruvate; Acetyl-CoA; L-Glutamate; 2-Oxoglutarate; Hydrogen peroxide; Acetate; Oxaloacetate; Glycine; Succinate; Glyoxylate; Formate; L-Glutamine; L-Serine; Succinyl-CoA; Propanoyl-CoA; Glycerone phosphate; Butanoyl-CoA; (S)-Malate; Citrate; Glycolate; Hydroxypyruvate; 3-Phospho-D-glycerate; Oxalate; D-Glycerate; Glycolaldehyde; Isocitrate; Oxalyl-CoA; Acetoacetyl-CoA; cis-Aconitate; meso-Tartaric acid; 2-Phospho-D-glycerate; (S)-Methylmalonyl-CoA; Formyl-CoA; Crotonoyl-CoA; Pentanoyl-CoA; (R,R)-Tartaric acid; Dihydroxyfumarate; 2-Phosphoglycolate; 4-Hydroxy-2-oxoglutarate; 2-Hydroxy-3-oxopropanoate; D-Ribulose 1,5-bisphosphate; (R)-Methylmalonyl-CoA; Ethylene glycol; Mesaconate; 3-Ethylmalate; 3-Oxalomalate; 3-Propylmalate; Formyl phosphate; 2-Hydroxy-3-oxoadipate; 2-Hydroxy-3-oxosuccinate; trans-2,3-Epoxysuccinate; (R)-3-Hydroxybutanoyl-CoA; L-threo-3-Methylaspartate; L-Malyl-CoA; L-erythro-3-Methylmalyl-CoA; 2-Methylfumaryl-CoA; N-Formylderivatives; (2S)-Ethylmalonyl-CoA; (2S)-Methylsuccinyl-CoA; (2R)-Ethylmalonyl-CoA; D-Ribulose 1-phosphate

## Modules complete in this genome
* Glyoxylate cycle (M00012)
* Glycine cleavage system (M00621)

## Related pathways
* Glycolysis / Gluconeogenesis; Citrate cycle (TCA cycle); Pentose phosphate pathway; Ascorbate and aldarate metabolism; Fatty acid degradation; Purine metabolism; Alanine, aspartate and glutamate metabolism; Glycine, serine and threonine metabolism; Pyruvate metabolism; Carbon fixation by Calvin cycle; Vitamin B6 metabolism; Nitrogen metabolism
